# Predicted complex JSRP1-PRR20C-SIAH1-SIAH2
Organism: Homo sapiens
Complex Portal accession: CPX-19941

Components:
- SIAH2 (E3 ubiquitin-protein ligase SIAH2, UniProt O43255)
- PRR20C (Proline-rich protein 20C, UniProt P86479)
- SIAH1 (E3 ubiquitin-protein ligase SIAH1, UniProt Q8IUQ4)
- JSRP1 (Junctional sarcoplasmic reticulum protein 1, UniProt Q96MG2)

hu.MAP: huMAP3_07420.1
Evidence: machine learning method evidence used in automatic assertion (ECO:0008004)